One subsystem of AGORA2 Actinomyces timonensis DSM 23838, a genome-scale metabolic model of Actinomyces timonensis DSM 23838, version 2.01: 18 reactions and 10 genes.

reaction | equation | compartment | EC | gene rule | PMID
4-amino-4-deoxychorismate synthase | chorismate + L-glutamine => 4-amino-4-deoxychorismate + L-glutamate | cytosol | 2.6.1.85 | A1QA_RS0107955 | -
dihydrofolate synthase | ATP + Dihydropteroate + L-glutamate => ADP + 7,8-Dihydrofolate + proton + hydrogenphosphate | cytosol | 6.3.2.12 | A1QA_RS0112770 and A1QA_RS0112770 | -
dihydrofolate reductase | 7,8-Dihydrofolate + Nicotinamide adenine dinucleotide phosphate <=> Folate + Nicotinamide adenine dinucleotide phosphate - reduced | cytosol | 1.5.1.3 | A1QA_RS0100915 | -
Dihydrofolate Reductase | 7,8-Dihydrofolate + proton + Nicotinamide adenine dinucleotide phosphate - reduced <=> Nicotinamide adenine dinucleotide phosphate + 5,6,7,8-Tetrahydrofolate | cytosol | 1.5.1.3 | A1QA_RS0100915 | -
TetrahydrofolateL-glutamate gamma-ligase (ADP-forming) | ATP + L-glutamate + 5,6,7,8-Tetrahydrofolate => ADP + proton + hydrogenphosphate + Tetrahydrofolyl-[Glu](2) | cytosol | 6.3.2.17 | A1QA_RS0112770 and A1QA_RS0112770 | -
Folylpolyglutamate Synthetase (10Fthf) | 10-Formyltetrahydrofolate + ATP + 4 L-glutamate => 10-formyltetrahydrofolate-[Glu](5) + ADP + 3 Water + proton + hydrogenphosphate | cytosol | 6.3.2.17 | A1QA_RS0112770 and A1QA_RS0112770 | -
Meso-diaminopimelate D-dehydrogenase | meso-2,6-Diaminoheptanedioate + Water + Nicotinamide adenine dinucleotide phosphate <=> proton + L-2-Amino-6-oxopimelate + Nicotinamide adenine dinucleotide phosphate - reduced + Ammonium | cytosol | 1.4.1.16 | A1QA_RS0110810 | -
dihydropteroate synthase | 2-Amino-4-hydroxy-6-hydroxymethyl-7,8-dihydropteridine + 4-Aminobenzoate => Dihydropteroate + Water | cytosol | 2.5.1.15 | A1QA_RS0102875 | -
dihydropteroate synthase | 2-Amino-4-hydroxy-6-hydroxymethyl-7,8-dihydropteridine diphosphate + 4-Aminobenzoate => Dihydropteroate + Diphosphate | cytosol | 2.5.1.15 | A1QA_RS0102875 | -
5-Formethyltetrahydrofolate Cyclo-Ligase | 5-formyltetrahydrofolate(2-) + ATP => ADP + 5,10-Methenyltetrahydrofolate + hydrogenphosphate | cytosol | 6.3.3.2 | A1QA_RS0106355 | -
Methenyltetrahydrofolate Cyclohydrolase | Water + 5,10-Methenyltetrahydrofolate <=> 10-Formyltetrahydrofolate + proton | cytosol | 3.5.4.9 | A1QA_RS0101545 and A1QA_RS0101545 | -
formyltetrahydrofolate deformylase | 10-Formyltetrahydrofolate + Water => Formate + proton + 5,6,7,8-Tetrahydrofolate | cytosol | 3.5.1.10 | A1QA_RS0101600 | -
Methylenetetrahydrofolate Dehydrogenase (NADP) | 5,10-Methylenetetrahydrofolate + Nicotinamide adenine dinucleotide phosphate <=> 5,10-Methenyltetrahydrofolate + Nicotinamide adenine dinucleotide phosphate - reduced | cytosol | 1.5.1.5 | A1QA_RS0101545 and A1QA_RS0101545 | -
methylenetetrahydrofolate reductase NADPH2 | 5-Methyltetrahydrofolate + Nicotinamide adenine dinucleotide phosphate <=> 2 proton + 5,10-Methylenetetrahydrofolate + Nicotinamide adenine dinucleotide phosphate - reduced | cytosol | 1.5.1.20 | A1QA_RS13295 | -
GTP 7, 8-8, 9-Dihydrolase | GTP + Water => Formamidopyrimidine nucleoside triphosphate | cytosol | 3.5.4.16 | A1QA_RS0102900 | -
Formamidopyrimidine Nucleoside Triphosphate 7, 8-8, 9-Dihydrolase | Formamidopyrimidine nucleoside triphosphate + Water => 2,5-Diaminopyrimidine nucleoside triphosphate + Formate + proton | cytosol | 3.5.4.16 | A1QA_RS0102900 | -
GTP 7, 8-8, 9-Dihydrolase | 2,5-Diaminopyrimidine nucleoside triphosphate => 2,5-Diamino-6-(5-triphosphoryl-3,4-trihydroxy-2-oxopentyl)- amino-4-oxopyrimidine | cytosol | 3.5.4.16 | A1QA_RS0102900 | -
2-Amino-4-Hydroxy-6- (Erythro-1, 2, 3-Trihydroxypropyl) Dihydropteridine Triphosphate 7, 8-8, 9-Dihydrolase | 7,8-dihydroneopterin 3-triphosphate(4-) + Water => 2,5-Diamino-6-(5-triphosphoryl-3,4-trihydroxy-2-oxopentyl)- amino-4-oxopyrimidine | cytosol | 3.5.4.16 | A1QA_RS0102900 | -

Genes: A1QA_RS0107955, A1QA_RS0110810, A1QA_RS0100915, A1QA_RS0112770, A1QA_RS0102875, A1QA_RS0106355, A1QA_RS0101600, A1QA_RS13295, A1QA_RS0101545, A1QA_RS0102900

Subsystem: Folate metabolism